Organism: Setaria viridis
Source: MapMan bin assignment (PLAZA 5.0)

Aldose 6-phosphate reductase (3):
- LOC117838099 (NADP-dependent D-sorbitol-6-phosphate dehydrogenase)
- LOC117843876 (NADP-dependent D-sorbitol-6-phosphate dehydrogenase)
- LOC117846238 (NADP-dependent D-sorbitol-6-phosphate dehydrogenase)

Dehydrogenase (1):
- LOC117862131 (sorbitol dehydrogenase)

MapMan bin: Carbohydrate metabolism > sorbitol metabolism
Identifier: 3.5
Parent bin: Carbohydrate metabolism
Child terms with annotated genes: Carbohydrate metabolism > sorbitol metabolism > aldose 6-phosphate reductase (3); Carbohydrate metabolism > sorbitol metabolism > sorbitol dehydrogenase (1)
